Organism: Manihot esculenta
Source: MapMan bin assignment (MapMan store resource 540)

Genes assigned to this bin (2):
- LOC110617191 (ribonuclease TUDOR 1)
- LOC110631389 (ribonuclease TUDOR 1)

MapMan bin: RNA processing > RNA homeostasis > mRNA stress granule formation > mRNA endoribonuclease (TSN)
Identifier: 16.4.9.6
Parent bin: RNA processing > RNA homeostasis > mRNA stress granule formation
